L-phenylalanine degradation in Trema andersonii

Class: Amino-acid degradation. Proteins placed by automatic annotation (unreviewed entries).

Sub-pathway: acetoacetate and fumarate from L-phenylalanine
Step 4 of 6: homogentisate 1,2-dioxygenase (EC 1.13.11.5). Genes: PanWU01x14_308060 (A0A2P5AR18)
  homogentisate + O2 = 4-maleylacetoacetate + H(+) [RHEA:15449]
Step 6 of 6: fumarylacetoacetase (EC 3.7.1.2). Genes: PanWU01x14_347800 (A0A2P5AC00)
  4-fumarylacetoacetate + H2O = acetoacetate + fumarate + H(+) [RHEA:10244]
